Fatty acid elongation in Phaeobacter gallaeciensis (strain ATCC 700781 / DSM 17395 / CIP 105210 / NBRC 16654 / BS107)
Subsystem of Path2Models BMID000000142775, a genome-scale metabolic model of Phaeobacter gallaeciensis (strain ATCC 700781 / DSM 17395 / CIP 105210 / NBRC 16654 / BS107). It holds 14 reactions and 14 genes.
The model assigns no subsystems; reactions are grouped by the KEGG pathway of their KEGG reaction, so a group may be only a fragment of its pathway. Arrows are two-way because the pipeline did not curate directions.

reaction | equation | compartment | EC | gene rule | PMID
butanoyl-CoA:acetyl-CoA C-butanoyltransferase | CoA + 3-oxohexanoyl-CoA ⇌ acetyl-CoA(4-) + butanoyl-CoA | intracellular | 2.3.1.155, 2.3.1.16, 2.3.1.9 | PGA1_c03400 or PGA1_c04120 or PGA1_c12030 or PGA1_c22730 or PGA1_c33180 or PGA1_c34350 | -
(S)-hydroxyhexanoyl-CoA:NAD+ oxidoreductase | H(+) + NADH(2-) + 3-oxohexanoyl-CoA ⇌ (S)-3-hydroxyhexanoyl-CoA + NAD(+) | intracellular | 1.1.1.211, 1.1.1.35 | PGA1_c04110 or PGA1_c12020 or PGA1_c22740 | -
(S)-Hydroxyhexanoyl-CoA hydro-lyase | H2O + trans-hex-2-enoyl-CoA ⇌ (S)-3-hydroxyhexanoyl-CoA | intracellular | 4.2.1.-, 4.2.1.17, 4.2.1.74 | PGA1_c12020 | -
(S)-hydroxyoctanoyl-CoA:NAD+ oxidoreductase | H(+) + NADH(2-) + 3-oxooctanoyl-CoA ⇌ (S)-3-hydroxyoctanoyl-CoA + NAD(+) | intracellular | 1.1.1.211, 1.1.1.35 | PGA1_c04110 or PGA1_c12020 or PGA1_c22740 | -
(S)-Hydroxyoctanoyl-CoA hydro-lyase | H2O + trans-oct-2-enoyl-CoA ⇌ (S)-3-hydroxyoctanoyl-CoA | intracellular | 4.2.1.17, 4.2.1.74 | PGA1_c12020 | -
(S)-hydroxydecanoyl-CoA:NAD+ oxidoreductase | H(+) + NADH(2-) + 3-oxodecanoyl-CoA ⇌ (S)-3-hydroxydecanoyl-CoA + NAD(+) | intracellular | 1.1.1.211, 1.1.1.35 | PGA1_c04110 or PGA1_c12020 or PGA1_c22740 | -
(S)-Hydroxydecanoyl-CoA hydro-lyase | H2O + trans-dec-2-enoyl-CoA ⇌ (S)-3-hydroxydecanoyl-CoA | intracellular | 4.2.1.17, 4.2.1.74 | PGA1_c12020 | -
(S)-3-hydroxydodecanoyl-CoA:NAD+ oxidoreductase | H(+) + NADH(2-) + 3-oxolauroyl-CoA ⇌ (S)-3-hydroxylauroyl-CoA + NAD(+) | intracellular | 1.1.1.211, 1.1.1.35 | PGA1_c04110 or PGA1_c12020 or PGA1_c22740 | -
(S)-3-Hydroxydodecanoyl-CoA hydro-lyase | H2O + trans-dodec-2-enoyl-CoA(4-) ⇌ (S)-3-hydroxylauroyl-CoA | intracellular | 4.2.1.17, 4.2.1.74 | PGA1_c12020 | -
(S)-3-Hydroxytetradecanoyl-CoA:NAD+ oxidoreductase | H(+) + NADH(2-) + 3-oxotetradecanoyl-CoA ⇌ (S)-3-hydroxytetradecanoyl-CoA + NAD(+) | intracellular | 1.1.1.211, 1.1.1.35 | PGA1_c04110 or PGA1_c12020 or PGA1_c22740 | -
(S)-3-Hydroxytetradecanoyl-CoA hydro-lyase | H2O + trans-tetradec-2-enoyl-CoA ⇌ (S)-3-hydroxytetradecanoyl-CoA | intracellular | 4.2.1.17, 4.2.1.74 | PGA1_c12020 | -
(S)-3-Hydroxyhexadecanoyl-CoA:NAD+ oxidoreductase | H(+) + NADH(2-) + 3-oxopalmitoyl-CoA(4-) ⇌ NAD(+) + (S)-3-hydroxypalmitoyl-CoA | intracellular | 1.1.1.211, 1.1.1.35 | PGA1_c04110 or PGA1_c12020 or PGA1_c22740 | -
(S)-3-Hydroxyhexadecanoyl-CoA hydro-lyase | H2O + (E)-hexadec-2-enoyl-CoA ⇌ (S)-3-hydroxypalmitoyl-CoA | intracellular | 4.2.1.17, 4.2.1.74 | PGA1_c12020 | -
Palmitoyl-CoA hydrolase | H2O + palmitoyl-CoA ⇌ H(+) + palmitate + CoA | intracellular | 3.1.2.2, 3.1.2.22 | PGA1_c15680 or PGA1_c26370 or PGA1_c02630 or PGA1_c25300 or PGA1_c32630 | -

Genes: PGA1_c03400, PGA1_c04120, PGA1_c12030, PGA1_c22730, PGA1_c33180, PGA1_c34350, PGA1_c04110, PGA1_c12020, PGA1_c22740, PGA1_c15680, PGA1_c26370, PGA1_c02630, PGA1_c25300, PGA1_c32630